MapMan bin: Carbohydrate metabolism > nucleotide sugar biosynthesis > GDP-D-mannose biosynthesis > GDP-D-mannose pyrophosphorylase (VTC1)
Species: Utricularia gibba
Database: MapMan bin assignment (PLAZA 5.0)
Identifier: 3.13.1.1
Parent bin: Carbohydrate metabolism > nucleotide sugar biosynthesis > GDP-D-mannose biosynthesis

Genes assigned to this bin (4):
unitig_0.g1025, unitig_22.g6671, unitig_27.g25069, unitig_61.g26164
